Transport, Outer Membrane in Thalassomonas actiniarum A5K 106
Subsystem of EMBL GEMs Thalassomonas actiniarum A5K 106, a genome-scale metabolic model of Thalassomonas actiniarum A5K 106. It holds 26 reactions and 19 genes.
The model file names no subsystems; reactions are grouped by the subsystem or pathway that their identifiers have in BiGG, VMH, KEGG or MetaCyc, so a group may be only a fragment of its pathway.

1. Ketogluconate transport via diffusion  extracellular to periplasm
   2-Dehydro-D-gluconate [extracellular space] <-> 2-Dehydro-D-gluconate [periplasm]

2. 3,4DHBZt2
   3,4-Dihydroxybenzoate [extracellular space] <-> 3,4-Dihydroxybenzoate [periplasm]
   Genes: WP_044834810.1

3. 3-methylbutanoic acid transport via diffusion (extracellular to periplasm)
   3-Methylbutanoic acid [extracellular space] <-> 3-Methylbutanoic acid [periplasm]
   Genes: WP_044831511.1

4. 4-hydroxybenzaldehyde transport via diffusion (extracellular to periplasm)
   4-Hydroxybenzaldehyde [extracellular space] <-> 4-Hydroxybenzaldehyde [periplasm]
   Genes: WP_044831511.1

5. Benzaldehyde transport via diffusion (Extra-organism to periplasm)
   Benzaldehyde [periplasm] <-> Benzaldehyde [extracellular space]
   Genes: WP_044831511.1

6. CHOLS LPAREN ex RPAREN
   Choline sulfate [extracellular space] <-> Choline sulfate [periplasm]
   Genes: WP_044833448.1

7. Fatty acid (dodecanoate) transport via facilitated irreversible diffusion (extracellular to periplasm)
   Dodecanoate (n-C12:0) [extracellular space] -> Dodecanoate (n-C12:0) [periplasm]
   Genes: WP_044832786.1 or WP_044835992.1

8. Fe-enterobactin transport via ton system (extracellular)
   Fe-enterobactin [extracellular space] + H+ [periplasm] -> H+ [cytosol] + Fe-enterobactin [periplasm]
   Genes: (WP_044833599.1 and WP_044833600.1 and WP_044835271.1) or (WP_044832242.1 and WP_044833599.1 and WP_044833600.1 and WP_084692412.1) or (WP_044832495.1 and WP_044833599.1 and WP_044833600.1 and WP_084692412.1) or (WP_044833599.1 and WP_044833600.1 and WP_044836262.1 and WP_084692412.1)

9. Guanine transport via diffusion (extracellular to periplasm)
   Guanine [extracellular space] <-> Guanine [periplasm]
   Genes: WP_044831511.1

10. Bicarbonate transport via diffusion (extracellular to periplasm)
   Bicarbonate [extracellular space] <-> Bicarbonate [periplasm]

11. Hexadecanoate transport via facilitated irreversible diffusion (extracellular to periplasm)
   Hexadecanoate (n-C16:0) [extracellular space] -> Hexadecanoate (n-C16:0) [periplasm]
   Genes: WP_044832786.1 or WP_044835992.1

12. Hexadecenoate transport via facilitated irreversible diffusion (extracellular to periplasm)
   Hexadecenoate (n-C16:1) [extracellular space] -> Hexadecenoate (n-C16:1) [periplasm]
   Genes: WP_044832786.1 or WP_044835992.1

13. 4-hydroxyphenylacetate transport via diffusion (extracellular to periplasm)
   4-Hydroxyphenylacetate [extracellular space] <-> 4-Hydroxyphenylacetate [periplasm]
   Genes: WP_044832957.1

14. Isobutyrate transport via diffusion (extracellular to periplasm)
   Isobutyrate [extracellular space] <-> Isobutyrate [periplasm]
   Genes: WP_044831511.1

15. KDO(2)-lipid IV A transport via vector (periplasm to extracellular)
   KDO(2)-lipid IV(A) [periplasm] -> KDO(2)-lipid IV(A) [extracellular space]

16. Octadecanoate transport via facilitated irreversible diffusion (extracellular to periplasm)
   Octadecanoate (n-C18:0) [extracellular space] -> Octadecanoate (n-C18:0) [periplasm]
   Genes: WP_044832786.1 or WP_044835992.1

17. Octadecenoate (n-C18:1) transport via facilitated irreversible diffusion (extracellular to periplasm)
   Octadecenoate (n-C18:1) [extracellular space] -> Octadecenoate (n-C18:1) [periplasm]
   Genes: WP_044832786.1 or WP_044835992.1

18. Propanol transport via diffusion (extracellular to periplasm)
   1-Propanol [extracellular space] <-> 1-Propanol [periplasm]
   Genes: WP_044831511.1

19. Salmochelin S4 Fe III transport via ton system extracellular
   H+ [periplasm] + Salmochelin-S4-Fe-III [extracellular space] -> H+ [cytosol] + Salmochelin-S4-Fe-III [periplasm]
   Genes: (WP_044832242.1 and WP_044832267.1 and WP_044833599.1 and WP_044833600.1) or (WP_044832242.1 and WP_044833599.1 and WP_044833600.1 and WP_044834236.1) or (WP_044832242.1 and WP_044833599.1 and WP_044833600.1 and WP_084692412.1) or (WP_044833599.1 and WP_044833600.1 and WP_044834236.1 and WP_044836262.1) or (WP_044833599.1 and WP_044833600.1 and WP_044836262.1 and WP_084692412.1)

20. Toluene  outer membrane porin transport
   Toluene [extracellular space] <-> Toluene [periplasm]
   Genes: WP_044831511.1

21. Tetradecanoate transport via facilitated irreversible diffusion (extracellular to periplasm)
   Tetradecanoate (n-C14:0) [extracellular space] -> Tetradecanoate (n-C14:0) [periplasm]
   Genes: WP_044832786.1 or WP_044835992.1

22. Tetradecenoate transport via facilitated irreversible diffusion (extracellular to periplasm)
   Tetradecenoate (n-C14:1) [extracellular space] -> Tetradecenoate (n-C14:1) [periplasm]
   Genes: WP_044832786.1 or WP_044835992.1

23. Novobiocin transport via diffusion (extracellular to periplasm)
   Novobiocin [extracellular space] <-> Novobiocin [periplasm]
   Genes: none (spontaneous)

24. Novobiocin transport via TolC system
   H+ [periplasm] + Novobiocin [periplasm] -> H+ [cytosol] + Novobiocin [extracellular space]
   Genes: (WP_044830815.1 and WP_044830816.1 and WP_044832287.1) or (WP_044830816.1 and WP_044832287.1 and WP_044834408.1)

25. Rifampin transport via diffusion (extracellular to periplasm)
   Rifampin [extracellular space] <-> Rifampin [periplasm]
   Genes: none (spontaneous)

26. Rifampin transport via TolC system
   H+ [periplasm] + Rifampin [periplasm] -> H+ [cytosol] + Rifampin [extracellular space]
   Genes: (WP_044830815.1 and WP_044830816.1 and WP_044832287.1) or (WP_044830816.1 and WP_044832287.1 and WP_044834408.1)